2029117.3 (emmamglass/ProbioticsAndWomensHealth): genome-scale metabolic model of Vandammella animalimorsus
File 2029117.3.sbml in the GitHub repository emmamglass/ProbioticsAndWomensHealth.

The model has 1199 reactions, 1284 metabolites and 948 genes. Metabolites by compartment: cytosol 1238, extracellular 46.
The model file names no subsystems; reactions are grouped by the subsystem or pathway that their identifiers have in BiGG, VMH, KEGG or MetaCyc, so a group may be only a fragment of its pathway.

Subsystems (reactions, genes):
- Reactions with no subsystem: 99, 120
- Purine metabolism: 65, 79
- Exchange and demand reactions: 47, 0
- Porphyrin and chlorophyll metabolism: 44, 47
- Fatty acid biosynthesis: 41, 30
- Transport: 41, 0
- Pyrimidine metabolism: 33, 39
- Arginine and proline metabolism: 32, 35
- Glycine, serine and threonine metabolism: 28, 33
- Cysteine and methionine metabolism: 26, 30
- Glycolysis / Gluconeogenesis: 25, 38
- Phenylalanine metabolism: 24, 45
- Alanine, aspartate and glutamate metabolism: 21, 30
- Fatty acid elongation: 20, 18
- Metabolism of xenobiotics by cytochrome P450: 20, 19
- Tryptophan metabolism: 20, 23
- Valine, leucine and isoleucine degradation: 20, 34
- Glycerophospholipid metabolism: 20, 15
- Ubiquinone and other terpenoid-quinone biosynthesis: 19, 27
- Phenylalanine, tyrosine and tryptophan biosynthesis: 19, 27
- Nicotinate and nicotinamide metabolism: 18, 22
- Valine, leucine and isoleucine biosynthesis: 17, 13
- Benzoate degradation: 15, 21
- Pyruvate metabolism: 14, 24
- One carbon pool by folate: 14, 11
- Vitamin B6 metabolism: 13, 9
- Lipopolysaccharide biosynthesis: 13, 18
- Folate biosynthesis: 13, 10
- Aminobenzoate degradation: 13, 15
- Chlorocyclohexane and chlorobenzene degradation: 13, 5
- Citrate cycle (TCA cycle): 12, 20
- Glyoxylate and dicarboxylate metabolism: 12, 22
- Terpenoid backbone biosynthesis: 12, 9
- Pantothenate and CoA biosynthesis: 11, 15
- Histidine metabolism: 11, 15
- Fatty Acid Degradation: 10, 37
- Pentose phosphate pathway: 10, 13
- Tyrosine metabolism: 10, 15
- Methane metabolism: 10, 13
- Lysine biosynthesis: 10, 15
- Riboflavin metabolism: 10, 7
- Amino sugar and nucleotide sugar metabolism: 10, 10
- Chloroalkane and chloroalkene degradation: 9, 14
- Limonene and pinene degradation: 9, 15
- Fructose and mannose metabolism: 9, 9
- Thiamine metabolism: 9, 10
- Selenocompound metabolism: 8, 22
- Glutathione metabolism: 8, 11
- Fluorobenzoate degradation: 8, 5
- Peptidoglycan biosynthesis: 8, 10
- Carotenoid biosynthesis: 8, 3
- Xylene degradation: 8, 5
- Butanoate metabolism: 7, 10
- Glycerolipid metabolism: 7, 8
- Glucosinolate biosynthesis: 7, 2
- Toluene degradation: 6, 5
- Naphthalene degradation: 6, 8
- beta-Alanine metabolism: 6, 20
- Propanoate metabolism: 6, 6
- Nitrogen metabolism: 5, 11
- Streptomycin biosynthesis: 5, 7
- Primary bile acid biosynthesis: 5, 2
- Drug metabolism - cytochrome P450: 4, 19
- D-Glutamine and D-glutamate metabolism: 4, 7
- Arachidonic acid metabolism: 4, 1
- Pentose and glucuronate interconversions: 4, 5
- Cyanoamino acid metabolism: 4, 2
- Sulfur metabolism: 4, 3
- Geraniol degradation: 4, 8
- Monoterpenoid biosynthesis: 4, 1
- C5-Branched dibasic acid metabolism: 3, 7
- fatty acid beta-oxidation II (peroxisome): 3, 12
- Starch and sucrose metabolism: 3, 2
- Galactose metabolism: 3, 5
- Biotin metabolism: 3, 3
- Synthesis and degradation of ketone bodies: 3, 4
- alpha-Linolenic acid metabolism: 3, 1
- Drug metabolism - other enzymes: 2, 2
- molybdenum cofactor biosynthesis: 2, 7
- Carbon fixation in photosynthetic organisms: 2, 3
- Aminoacyl-tRNA biosynthesis: 2, 5
- D-Alanine metabolism: 2, 2
- Styrene degradation: 2, 3
- Sphingolipid metabolism: 2, 3
- Carbon fixation pathways in prokaryotes: 2, 2
- Biosynthesis of siderophore group nonribosomal peptides: 2, 2
- Caprolactam degradation: 2, 5
- Inositol phosphate metabolism: 2, 1
- Sesquiterpenoid and triterpenoid biosynthesis: 2, 1
- Ether lipid metabolism: 2, 1
- pyruvate fermentation to acetate and lactate I: 1, 6
- Biosynthesis of ansamycins: 1, 2
- Biosynthesis of type II polyketide products: 1, 1
- Biosynthesis of unsaturated fatty acids: 1, 11
- Ascorbate and aldarate metabolism: 1, 2
- N-Glycan biosynthesis: 1, 2
- Steroid degradation: 1, 3
- citrate lyase activation: 1, 1
- cyanate degradation: 1, 2
- Lysine degradation: 1, 1
- Retinol metabolism: 1, 6
- Phenylpropanoid biosynthesis: 1, 1
- unsaturated, even numbered fatty acid beta-oxidation: 1, 7
- Lipoic acid metabolism: 1, 1
- superpathway of cytosolic glycolysis (plants), pyruvate dehydrogenase and TCA cycle: 1, 5
- base-degraded thiamine salvage: 1, 2
- beta-alanine biosynthesis II: 1, 2
- superpathway of seleno-compound metabolism: 1, 4
- Taurine and hypotaurine metabolism: 1, 1
- benzoyl-CoA degradation I (aerobic): 1, 1
- Dioxin degradation: 1, 1
- Polycyclic aromatic hydrocarbon degradation: 1, 1
- Ethylbenzene degradation: 1, 1
- superpathway of (Kdo)2-lipid A biosynthesis: 1, 1
- Steroid hormone biosynthesis: 1, 2
- glycerol degradation V: 1, 1
- Penicillin and cephalosporin biosynthesis: 1, 1
- Kdo transfer to lipid IVA III (Chlamydia): 1, 1
- enterobacterial common antigen biosynthesis: 1, 1
- Butirosin and neomycin biosynthesis: 1, 1
- acetyl-CoA fermentation to butanoate II: 1, 1
- iron reduction and absorption: 1, 0
- L-lysine biosynthesis I: 1, 0
- 9-decynoate biosynthesis: 1, 0
- poly(ribitol phosphate) wall teichoic acid biosynthesis I (B. subtilis): 1, 0
- rubber biosynthesis: 1, 0
- L-leucine degradation I: 1, 0
- mevalonate pathway II (archaea): 1, 0
- nitrite-dependent anaerobic methane oxidation: 1, 0
- assimilatory sulfate reduction II: 1, 0
- nitrogen fixation II (flavodoxin): 1, 0

Biomass reaction Biomass Reaction: 0.4 Protein biosynthesis + 0.15 RNA transcription + 0.05 DNA replication + 0.05 Lipid + 0.2 Cell Wall polymer + 0.2 Cofactor Pool + 20 H2O + 20 ATP => Biomass + 20 ADP + 20 Phosphate